Organism: Rattus norvegicus (translated from human by orthology)
Evidence: text mining, prediction, high-throughput screens or automatic expansion of pathway diagrams; not curated as such by hand

Text-mined or predicted regulation:
- E2f4 regulates transcription of [this gene product] [HTRIdb, PAZAR, DoRothEA confidence D; PMID 17531812]
- Transcription factors without a cited paper, each regulates transcription of [this gene product]: A0A8I5ZMQ8, Ets1, Foxa1, Gata2, Tfap2c [PAZAR, DoRothEA confidence D]

Target: Ica1l
Identifier: A0A8I6AM57